Pathway: Spliceosome - Malus domestica (apple)
KEGG pathway mdm03040
Organism: Malus domestica (apple) (Eukaryotes > Plants > Eudicots > Rose family)
Projected from a reference pathway through KEGG orthologs, so not all of it need apply to this organism.
Class: Genetic Information Processing > Transcription

## Genes
- 103404083: probable mediator of RNA polymerase II transcription subunit 37e [K03283]
- 103405590: heat shock 70 kDa protein-like isoform X1 [K03283]
- 103405593: heat shock 70 kDa protein-like [K03283]
- 103406367: heat shock cognate 70 kDa protein-like [K03283]
- 103414883: heat shock cognate 70 kDa protein-like [K03283]
- 103417737: heat shock cognate 70 kDa protein-like [K03283]
- 103421399: stromal 70 kDa heat shock-related protein, chloroplastic [K03283]
- 103423211: heat shock cognate 70 kDa protein-like [K03283]
- 103426386: heat shock cognate 70 kDa protein-like [K03283]
- 103426394: heat shock cognate 70 kDa protein-like [K03283]
- 103426395: heat shock cognate 70 kDa protein-like [K03283]
- 103426400: heat shock cognate 70 kDa protein-like [K03283]
- 103428963: heat shock 70 kDa protein [K03283]
- 103430956: heat shock cognate 70 kDa protein-like [K03283]
- 103431790: stromal 70 kDa heat shock-related protein, chloroplastic-like [K03283]
- 103431791: stromal 70 kDa heat shock-related protein, chloroplastic [K03283]
- 103433399: probable mediator of RNA polymerase II transcription subunit 37e [K03283]
- 103434136: heat shock cognate 70 kDa protein-like [K03283]
- 103434163: heat shock cognate 70 kDa protein-like [K03283]
- 103434172: heat shock cognate 70 kDa protein 2 [K03283]
- 103435013: heat shock cognate 70 kDa protein 2-like [K03283]
- 103435826: heat shock cognate 70 kDa protein-like [K03283]
- 103435853: heat shock cognate 70 kDa protein-like [K03283]
- 103446880: heat shock 70 kDa protein isoform X1 [K03283]
- 103449461: heat shock cognate 70 kDa protein-like isoform X1 [K03283]
- 103449538: heat shock cognate 70 kDa protein-like [K03283]
- 103450210: heat shock cognate 70 kDa protein-like [K03283]
- 103452554: heat shock cognate 70 kDa protein-like isoform X2 [K03283]
- 114819288: heat shock cognate 70 kDa protein-like [K03283]
- 114819512: heat shock cognate 70 kDa protein 2-like [K03283]
- 114824385: heat shock cognate 70 kDa protein-like [K03283]
- 139189770: heat shock 70 kDa protein 1-like [K03283]
- 103428331: SNW/SKI-interacting protein-like [K06063]
- 103449635: SNW/SKI-interacting protein A-like [K06063]
- 103452868: SNW/SKI-interacting protein-like [K06063]
- 103452876: SNW/SKI-interacting protein A-like [K06063]
- 103411062: peptidyl-prolyl cis-trans isomerase CYP22 [K09567; EC 5.2.1.8]
- 103438599: peptidyl-prolyl cis-trans isomerase CYP22-like [K09567; EC 5.2.1.8]
- 103403591: pre-mRNA-processing factor 19 [K10599; EC 2.3.2.27]
- 103426028: pre-mRNA-processing factor 19-like [K10599; EC 2.3.2.27]
- 103419552: small nuclear ribonucleoprotein-associated protein B-like [K11086]
- 103437688: small nuclear ribonucleoprotein-associated protein B'-like [K11086]
- 103455192: small nuclear ribonucleoprotein-associated protein B'-like [K11086]
- 103413375: small nuclear ribonucleoprotein SmD1a [K11087]
- 114824064: small nuclear ribonucleoprotein SmD1a [K11087]
- 103440189: small nuclear ribonucleoprotein SmD3b [K11088]
- 103450318: small nuclear ribonucleoprotein SmD3b [K11088]
- 103427442: U1 small nuclear ribonucleoprotein A-like [K11091]
- 103449174: U1 small nuclear ribonucleoprotein A [K11091]
- 103433125: U2 small nuclear ribonucleoprotein A'-like [K11092]
- 103452513: U2 small nuclear ribonucleoprotein A'-like [K11092]
- 103401169: U1 small nuclear ribonucleoprotein 70 kDa [K11093]
- 103426806: U1 small nuclear ribonucleoprotein 70 kDa-like isoform X2 [K11093]
- 103419808: U2 small nuclear ribonucleoprotein B''-like [K11094]
- 103422654: U2 small nuclear ribonucleoprotein B'' [K11094]
- 103432484: U1 small nuclear ribonucleoprotein C-like [K11095]
- 103449105: U1 small nuclear ribonucleoprotein C [K11095]
- 103401225: probable small nuclear ribonucleoprotein Sm D2 [K11096]
- 103401788: probable small nuclear ribonucleoprotein Sm D2 [K11096]
- 103437086: LOW QUALITY PROTEIN: small nuclear ribonucleoprotein Sm D2-like [K11096]
- 103448306: small nuclear ribonucleoprotein E-like [K11097]
- 103428973: probable small nuclear ribonucleoprotein F [K11098]
- 103453820: probable small nuclear ribonucleoprotein F [K11098]
- 114822215: probable small nuclear ribonucleoprotein F [K11098]
- 103449470: probable small nuclear ribonucleoprotein G [K11099]
- 103454060: probable small nuclear ribonucleoprotein G [K11099]
- 103403924: SART-1 family protein DOT2-like isoform X1 [K11984]
- 103453126: SART-1 family protein DOT2-like [K11984]
- 103435651: sm-like protein LSM2 [K12621]
- 103445754: sm-like protein LSM2 [K12621]
- 103411926: sm-like protein LSM3B [K12622]
- 103416292: sm-like protein LSM3B [K12622]
- 103444637: sm-like protein LSM3B [K12622]
- 103432578: probable U6 snRNA-associated Sm-like protein LSm4 [K12623]
- 103449152: probable U6 snRNA-associated Sm-like protein LSm4 [K12623]
- 103412181: sm-like protein LSM5 [K12624]
- 103435810: sm-like protein LSM5 [K12624]
- 103446710: sm-like protein LSM36B [K12625]
- 103456342: sm-like protein LSM36B [K12625]
- 103413296: sm-like protein LSM7 [K12626]
- 103438377: sm-like protein LSM7 [K12626]
- 103409890: sm-like protein LSM8 [K12627]
- 103455715: sm-like protein LSM8 [K12627]
- 103436367: U4/U6 small nuclear ribonucleoprotein PRP4-like protein [K12662]
- 103413940: peptidyl-prolyl cis-trans isomerase CYP18-2-like [K12733; EC 5.2.1.8]
- 103432936: peptidyl-prolyl cis-trans isomerase CYP18-2-like [K12733; EC 5.2.1.8]
- 103449493: peptidyl-prolyl cis-trans isomerase CYP18-2 isoform X2 [K12733; EC 5.2.1.8]
- 103454122: peptidyl-prolyl cis-trans isomerase CYP18-2-like [K12733; EC 5.2.1.8]
- 103405060: heterogeneous nuclear ribonucleoprotein 1-like [K12741]
- 103405920: heterogeneous nuclear ribonucleoprotein 1-like [K12741]
- 103422499: heterogeneous nuclear ribonucleoprotein 1-like [K12741]
- 103427363: UBP1-associated protein 2C-like [K12741]
- 103429844: heterogeneous nuclear ribonucleoprotein 1-like isoform X1 [K12741]
- 103435663: glycine-rich RNA-binding protein 4, mitochondrial-like [K12741]
- 103437889: glycine-rich RNA-binding protein 4, mitochondrial-like [K12741]
- 103438874: UBP1-associated protein 2C-like [K12741]
- 103439344: UBP1-associated protein 2A-like [K12741]
- 103439345: UBP1-associated protein 2A-like [K12741]
- 103442227: heterogeneous nuclear ribonucleoprotein A0 isoform X1 [K12741]
- 103446324: UBP1-associated protein 2C [K12741]
- 103453572: heterogeneous nuclear ribonucleoprotein A0 [K12741]
- 103455425: glycine-rich RNA-binding protein 4, mitochondrial-like [K12741]
- 114822739: heterogeneous nuclear ribonucleoprotein 1-like [K12741]
- 103436682: LOW QUALITY PROTEIN: DEAD-box ATP-dependent RNA helicase 42 [K12811; EC 5.6.2.7]
- 103442512: DEAD-box ATP-dependent RNA helicase 42-like [K12811; EC 5.6.2.7]
- 103425732: DEAD-box ATP-dependent RNA helicase 56-like isoform X2 [K12812; EC 5.6.2.7]
- 103437259: DEAD-box ATP-dependent RNA helicase 56-like isoform X1 [K12812; EC 5.6.2.7]
- 103441510: DEAD-box ATP-dependent RNA helicase 56-like isoform X1 [K12812; EC 5.6.2.7]
- 103456194: DEAD-box ATP-dependent RNA helicase 56 [K12812; EC 5.6.2.7]
- 103420357: pre-mRNA-splicing factor ATP-dependent RNA helicase DEAH1-like isoform X1 [K12813; EC 5.6.2.6]
- 103440624: LOW QUALITY PROTEIN: pre-mRNA-splicing factor ATP-dependent RNA helicase DEAH1-like [K12813; EC 5.6.2.6]
- 103453137: pre-mRNA-splicing factor ATP-dependent RNA helicase DEAH1-like [K12813; EC 5.6.2.6]
- 103403149: LOW QUALITY PROTEIN: pre-mRNA-splicing factor ATP-dependent RNA helicase DEAH7 [K12815; EC 5.6.2.6]
- 103445960: pre-mRNA-splicing factor ATP-dependent RNA helicase DEAH7-like [K12815; EC 5.6.2.6]
- 103431858: pre-mRNA-processing factor 17 isoform X1 [K12816]
- 103451963: LOW QUALITY PROTEIN: pre-mRNA-processing factor 17 [K12816]
- 103427396: pre-mRNA-splicing factor 18-like [K12817]
- 103448994: pre-mRNA-splicing factor 18-like [K12817]
- 103401617: LOW QUALITY PROTEIN: ATP-dependent RNA helicase DEAH11, chloroplastic-like [K12818; EC 5.6.2.6]
- 103402813: pre-mRNA-splicing factor ATP-dependent RNA helicase DEAH10 [K12818; EC 5.6.2.6]
- 103421874: probable pre-mRNA-splicing factor ATP-dependent RNA helicase DEAH5 [K12818; EC 5.6.2.6]
- 103426093: probable pre-mRNA-splicing factor ATP-dependent RNA helicase DEAH5 [K12818; EC 5.6.2.6]
- 103437497: ATP-dependent RNA helicase DEAH11, chloroplastic-like [K12818; EC 5.6.2.6]
- 103452121: probable pre-mRNA-splicing factor ATP-dependent RNA helicase DEAH4 [K12818; EC 5.6.2.6]
- 103453841: probable pre-mRNA-splicing factor ATP-dependent RNA helicase DEAH5 [K12818; EC 5.6.2.6]
- 103435470: pre-mRNA-splicing factor SLU7-A-like [K12819]
- 103445190: pre-mRNA-splicing factor SLU7-like isoform X1 [K12819]
- 103445631: pre-mRNA-splicing factor SLU7-A-like [K12819]
- 103405931: probable pre-mRNA-splicing factor ATP-dependent RNA helicase DEAH2 isoform X1 [K12820; EC 5.6.2.6]
- 103444285: probable pre-mRNA-splicing factor ATP-dependent RNA helicase DEAH2 isoform X1 [K12820; EC 5.6.2.6]
- 103400121: pre-mRNA-processing protein 40A-like isoform X1 [K12821]
- 103428110: pre-mRNA-processing protein 40A-like isoform X1 [K12821]
- 103429221: pre-mRNA-processing protein 40A-like isoform X1 [K12821]
- 103451960: RNA-binding protein 25-like isoform X1 [K12822]
- 103401998: DEAD-box ATP-dependent RNA helicase 40-like [K12823; EC 5.6.2.7]
- 103404318: DEAD-box ATP-dependent RNA helicase 14-like [K12823; EC 5.6.2.7]
- 103414398: DEAD-box ATP-dependent RNA helicase 20-like isoform X1 [K12823; EC 5.6.2.7]
- 103417161: DEAD-box ATP-dependent RNA helicase 20-like [K12823; EC 5.6.2.7]
- 103418729: DEAD-box ATP-dependent RNA helicase 20-like [K12823; EC 5.6.2.7]
- 103422642: DEAD-box ATP-dependent RNA helicase 20-like isoform X1 [K12823; EC 5.6.2.7]
- 103422738: DEAD-box ATP-dependent RNA helicase 20-like isoform X1 [K12823; EC 5.6.2.7]
- 103427077: DEAD-box ATP-dependent RNA helicase 20-like [K12823; EC 5.6.2.7]
- 103429292: DEAD-box ATP-dependent RNA helicase 30 [K12823; EC 5.6.2.7]
- 103429840: DEAD-box ATP-dependent RNA helicase 20-like [K12823; EC 5.6.2.7]
- 103442236: DEAD-box ATP-dependent RNA helicase 14 [K12823; EC 5.6.2.7]
- 103447551: DEAD-box ATP-dependent RNA helicase 20-like [K12823; EC 5.6.2.7]
- 103453559: DEAD-box ATP-dependent RNA helicase 20 [K12823; EC 5.6.2.7]
- 108174629: DEAD-box ATP-dependent RNA helicase 20-like [K12823; EC 5.6.2.7]
- 114819119: LOW QUALITY PROTEIN: DEAD-box ATP-dependent RNA helicase 20-like [K12823; EC 5.6.2.7]
- 114822455: DEAD-box ATP-dependent RNA helicase 30-like [K12823; EC 5.6.2.7]
- 114822589: DEAD-box ATP-dependent RNA helicase 20 isoform X1 [K12823; EC 5.6.2.7]
- 103416697: pre-mRNA-processing protein 40C [K12824]
- 103423712: pre-mRNA-processing protein 40C-like [K12824]
- 114820665: probable splicing factor 3A subunit 1 [K12825]
- 103449983: splicing factor 3A subunit 2 [K12826]
- 114824359: splicing factor 3A subunit 2-like [K12826]
- 103428556: splicing factor SF3a60 homolog [K12827]
- 103443790: splicing factor SF3a60 homolog [K12827]
- 103405424: splicing factor 3B subunit 1-like [K12828]
- 103426078: splicing factor 3B subunit 1-like [K12828]
- 103434763: splicing factor 3B subunit 2 [K12829]
- 114827780: splicing factor 3B subunit 2-like isoform X1 [K12829]
- 103424191: LOW QUALITY PROTEIN: pre-mRNA-splicing factor prp12 [K12830]
- 103426377: spliceosome-associated protein 130 A-like [K12830]
- 103433519: spliceosome-associated protein 130 A [K12830]
- 103439020: splicing factor 3B subunit 4 [K12831]
- 103444508: RNA-binding protein 7 [K12831]
- 103428661: uncharacterized protein At4g14342 isoform X2 [K12832]
- 103448403: uncharacterized protein At4g14342 [K12832]
- 103455752: splicing factor 3B subunit 6-like protein [K12833]
- 114820604: splicing factor 3B subunit 6-like protein [K12833]
- 114826463: splicing factor 3B subunit 6-like protein [K12833]
- 103414614: PHD finger-like domain-containing protein 5B [K12834]
- 103422672: PHD finger-like domain-containing protein 5B [K12834]
- 103424001: PHD finger-like domain-containing protein 5B isoform X4 [K12834]
- 103432771: PHD finger-like domain-containing protein 5B [K12834]
- 103433615: PHD finger-like domain-containing protein 5B [K12834]
- 108170117: PHD finger-like domain-containing protein 5B [K12834]
- 114819940: PHD finger-like domain-containing protein 5B [K12834]
- 114819941: PHD finger-like domain-containing protein 5B [K12834]
- 103405909: DEAD-box ATP-dependent RNA helicase 24-like [K12835; EC 5.6.2.7]
- 103444264: LOW QUALITY PROTEIN: DEAD-box ATP-dependent RNA helicase 24-like [K12835; EC 5.6.2.7]
- 103413643: splicing factor U2af small subunit B-like [K12836]
- 103418888: splicing factor U2af small subunit B-like [K12836]
- 103436674: splicing factor U2af small subunit B-like [K12836]
- 103448000: splicing factor U2af small subunit B [K12836]
- 103449387: splicing factor U2af small subunit B-like [K12836]
- 103453990: splicing factor U2af small subunit B-like [K12836]
- 114820213: splicing factor U2af small subunit B-like [K12836]
- 103401181: splicing factor U2af large subunit B isoform X1 [K12837]
- 103401676: splicing factor U2af large subunit A-like isoform X1 [K12837]
- 103430867: splicing factor U2af large subunit B isoform X1 [K12837]
- 103434776: splicing factor U2af large subunit A-like isoform X6 [K12837]
- 103446433: splicing factor U2af large subunit B-like isoform X1 [K12837]
- 103425380: survival of motor neuron-related-splicing factor 30-like [K12839]
- 103428985: survival of motor neuron-related-splicing factor 30-like isoform X1 [K12839]
- 103435617: DNA-damage-repair/toleration protein DRT111, chloroplastic-like [K12840]
- 103446123: DNA-damage-repair/toleration protein DRT111, chloroplastic-like [K12840]
- 103440706: protein RRC1 isoform X1 [K12842]
- 103442265: protein RRC1-like isoform X1 [K12842]
- 103427797: protein RDM16-like isoform X1 [K12843]
- 103433644: protein RDM16 [K12843]
- 103448618: U4/U6 small nuclear ribonucleoprotein Prp31 homolog [K12844]
- 103415747: NHP2-like protein 1 [K12845]
- 103448224: NHP2-like protein 1 [K12845]
- 103453827: U4/U6.U5 small nuclear ribonucleoprotein 27 kDa protein-like [K12846]
- 103453832: U4/U6.U5 small nuclear ribonucleoprotein 27 kDa protein [K12846]
- 103427783: U4/U6.U5 tri-snRNP-associated protein 2-like isoform X2 [K12847]
- 108171930: U4/U6.U5 tri-snRNP-associated protein 2-like isoform X1 [K12847]
- 103433879: zinc finger matrin-type protein 2-like [K12848]
- 103450859: zinc finger matrin-type protein 2-like [K12848]
- 103433892: pre-mRNA-splicing factor 38 isoform X1 [K12849]
- 103450884: pre-mRNA-splicing factor 38-like [K12849]
- 103441953: pre-mRNA splicing factor SR-like 1 [K12850]
- 103445481: pre-mRNA splicing factor SR-like 1 isoform X1 [K12850]
- 103431389: 110 kDa U5 small nuclear ribonucleoprotein component CLO [K12852]
- 103447305: 110 kDa U5 small nuclear ribonucleoprotein component CLO-like [K12852]
- 103434250: LOW QUALITY PROTEIN: DExH-box ATP-dependent RNA helicase DExH12-like [K12854; EC 5.6.2.6]
- 103451124: LOW QUALITY PROTEIN: DExH-box ATP-dependent RNA helicase DExH12-like [K12854; EC 5.6.2.6]
- 103405680: protein STABILIZED1-like [K12855]
- 103444123: protein STABILIZED1-like [K12855]
- 103437281: pre-mRNA-processing-splicing factor 8A [K12856]
- 114823693: LOW QUALITY PROTEIN: pre-mRNA-processing-splicing factor 8A-like [K12856]
- 114821963: U5 small nuclear ribonucleoprotein 40 kDa protein [K12857]
- 103402142: DEAD-box ATP-dependent RNA helicase 21-like [K12858; EC 5.6.2.7]
- 103444644: DEAD-box ATP-dependent RNA helicase 21-like [K12858; EC 5.6.2.7]
- 103425594: thioredoxin-like protein YLS8 isoform X1 [K12859]
- 103451446: thioredoxin-like protein YLS8 isoform X1 [K12859]
- 103434204: cell division cycle 5-like protein [K12860]
- 103451063: cell division cycle 5-like protein [K12860]
- 103415364: pre-mRNA-splicing factor SPF27 homolog [K12861]
- 103428322: pre-mRNA-splicing factor SPF27 homolog [K12861]
- 103402952: protein pleiotropic regulatory locus 1-like isoform X2 [K12862]
- 103416778: protein pleiotropic regulatory locus 1-like [K12862]
- 103430779: LOW QUALITY PROTEIN: protein pleiotropic regulatory locus 1-like [K12862]
- 103454519: protein pleiotropic regulatory locus 1-like [K12862]
- 114823342: protein pleiotropic regulatory locus 1-like [K12862]
- 103412740: protein CWC15 homolog [K12863]
- 103422496: protein CWC15 homolog [K12863]
- 103422914: beta-catenin-like protein 1 [K12864]
- 103449912: WW domain-binding protein 4 [K12865]
- 103422403: pre-mRNA-splicing factor SYF1-like [K12867]
- 103434725: pre-mRNA-splicing factor SYF1-like [K12867]
- 103440800: pre-mRNA-splicing factor syf2 [K12868]
- 103410562: crooked neck-like protein 1 [K12869]
- 103454625: crooked neck-like protein 1 [K12869]
- 114825680: LOW QUALITY PROTEIN: protein crooked neck-like [K12869]
- 103408616: pre-mRNA-splicing factor ISY1 homolog [K12870]
- 103408617: pre-mRNA-splicing factor ISY1 homolog [K12870]
- 103450930: pre-mRNA-splicing factor ISY1 homolog [K12870]
- 103438302: coiled-coil domain-containing protein 12-like [K12871]
- 103455711: coiled-coil domain-containing protein 12-like isoform X1 [K12871]
- 103403424: zinc finger CCCH domain-containing protein 40-like [K12872]
- 103432354: zinc finger CCCH domain-containing protein 40-like [K12872]
- 103440670: zinc finger CCCH domain-containing protein 40-like [K12872]
- 103414858: protein BUD31 homolog 1 [K12873]
- 103436782: protein BUD31 homolog 1 [K12873]
- 114820096: protein BUD31 homolog 1 isoform X1 [K12873]
- 114822873: protein BUD31 homolog 1-like isoform X1 [K12873]
- 103431486: LOW QUALITY PROTEIN: RNA helicase aquarius-like [K12874]
- 103446490: LOW QUALITY PROTEIN: RNA helicase aquarius [K12874]
- 103401693: LOW QUALITY PROTEIN: apoptotic chromatin condensation inducer in the nucleus [K12875]
- 103437612: titin [K12875]
- 103413157: RNA-binding protein Y14-like [K12876]
- 103418955: RNA-binding protein Y14-like [K12876]
- 114820171: RNA-binding protein Y14-like isoform X1 [K12876]
- 103439007: protein mago nashi homolog [K12877]
- 114823081: protein mago nashi homolog [K12877]
- 139197376: protein mago nashi homolog [K12877]
- 103453961: THO complex subunit 1 isoform X1 [K12878]
- 103444156: LOW QUALITY PROTEIN: THO complex subunit 2 [K12879]
- 103417323: LOW QUALITY PROTEIN: THO complex subunit 3 [K12880]
- 103447224: THO complex subunit 3 [K12880]
- 139194340: THO complex subunit 3-like [K12880]
- 103405819: THO complex subunit 4D-like isoform X2 [K12881]
- 103407737: THO complex subunit 4A-like [K12881]
- 103412988: THO complex subunit 4A-like [K12881]
- 103434842: THO complex subunit 4A-like [K12881]
- 103444192: THO complex subunit 4D isoform X1 [K12881]
- 103427153: nuclear cap-binding protein subunit 1 isoform X1 [K12882]
- 103448303: nuclear cap-binding protein subunit 1-like [K12882]
- 114819762: nuclear cap-binding protein subunit 1-like [K12882]
- 103405639: nuclear cap-binding protein subunit 2-like [K12883]
- 103444430: nuclear cap-binding protein subunit 2-like [K12883]
- 103410327: serine/arginine-rich splicing factor SR34A-like [K12890]
- 103422586: uncharacterized protein LOC103422586 isoform X1 [K12890]
- 103426497: serine/arginine-rich splicing factor SR34A-like [K12890]
- 103432664: LOW QUALITY PROTEIN: serine/arginine-rich-splicing factor SR34 [K12890]
- 103433907: serine/arginine-rich splicing factor SR30-like [K12890]
- 103444323: serine/arginine-rich splicing factor SR34A [K12890]
- 103449270: serine/arginine-rich-splicing factor SR34 isoform X2 [K12890]
- 103450895: serine/arginine-rich splicing factor SR30-like [K12890]
- 103451423: serine/arginine-rich splicing factor SR34B-like [K12890]
- 103434397: serine/arginine-rich splicing factor SC35-like isoform X1 [K12891]
- 103437437: serine/arginine-rich splicing factor SC35-like [K12891]
- 103453321: serine/arginine-rich splicing factor SC35-like [K12891]
- 114819999: serine/arginine-rich splicing factor SC35-like [K12891]
- 114820891: serine/arginine-rich splicing factor SC35-like [K12891]
- 103401317: serine/arginine-rich splicing factor RS41-like isoform X1 [K12893]
- 103439383: LOW QUALITY PROTEIN: serine/arginine-rich splicing factor RS31A [K12893]
- 103439716: serine/arginine-rich splicing factor RS41 isoform X1 [K12893]
- 114826053: serine/arginine-rich splicing factor RS41-like isoform X1 [K12893]
- 103402999: serine/arginine-rich splicing factor RSZ21-like isoform X2 [K12896]
- 103421173: serine/arginine-rich splicing factor RSZ22A-like [K12896]
- 103423407: serine/arginine-rich splicing factor RS2Z32-like isoform X1 [K12896]
- 103424736: serine/arginine-rich splicing factor RSZ22A-like [K12896]
- 103434525: serine/arginine-rich splicing factor RS2Z33-like isoform X2 [K12896]
- 103451950: serine/arginine-rich splicing factor RSZ21-like isoform X1 [K12896]
- 103425049: serine/arginine-rich splicing factor SR45a-like isoform X1 [K12897]
- 103454773: uncharacterized protein LOC103454773 [K12897]
- 103455864: LOW QUALITY PROTEIN: serine/arginine-rich splicing factor SR45a [K12897]
- 114825656: serine/arginine-rich splicing factor SR45a-like isoform X1 [K12897]
- 103412646: serine/arginine-rich SC35-like splicing factor SCL30A [K12900]
- 103418655: serine/arginine-rich SC35-like splicing factor SCL30A [K12900]
- 103434024: serine/arginine-rich SC35-like splicing factor SCL30 [K12900]
- 103435148: serine/arginine-rich SC35-like splicing factor SCL30 isoform X1 [K12900]
- 103453006: serine/arginine-rich SC35-like splicing factor SCL28 isoform X1 [K12900]
- 103453766: serine/arginine-rich SC35-like splicing factor SCL33 isoform X1 [K12900]
- 114821939: serine/arginine-rich SC35-like splicing factor SCL28 isoform X1 [K12900]
- 103403406: eukaryotic initiation factor 4A-3 [K13025; EC 5.6.2.7]
- 103411760: eukaryotic initiation factor 4A-3-like [K13025; EC 5.6.2.7]
- 103423706: eukaryotic initiation factor 4A-3 [K13025; EC 5.6.2.7]
- 103442372: eukaryotic initiation factor 4A-III homolog A-like [K13025; EC 5.6.2.7]
- 103410265: splicing factor-like protein 1 [K13095]
- 103452449: splicing factor 1 isoform X2 [K13095]
- 114825014: splicing factor-like protein 1 [K13095]
- 103412797: transcription initiation factor TFIID subunit 15b-like isoform X1 [K13098]
- 103418745: transcription initiation factor TFIID subunit 15b-like [K13098]
- 103429096: LOW QUALITY PROTEIN: protein MOS2-like [K13101]
- 103448514: protein MOS2-like [K13101]
- 103403425: BUD13 homolog [K13106]
- 103418871: zinc finger CCCH domain-containing protein 25 [K13107]
- 103422790: zinc finger CCCH domain-containing protein 25 [K13107]
- 103413243: LOW QUALITY PROTEIN: FHA domain-containing protein DDL-like [K13108]
- 103427300: FHA domain-containing protein DDL-like [K13108]
- 103421133: THO complex subunit 5B [K13174]
- 103441115: LOW QUALITY PROTEIN: THO complex subunit 5B [K13174]
- 103400826: THO complex subunit 6 [K13175]
- 103402157: THO complex subunit 7A-like [K13176]
- 103444634: THO complex subunit 7A-like [K13176]
- 114820267: U1 spliceosomal RNA [K14276]
- 114820269: U1 spliceosomal RNA [K14276]
- 114820272: U1 spliceosomal RNA [K14276]
- 114821848: U1 spliceosomal RNA [K14276]
- 114824654: U1 spliceosomal RNA [K14276]
- 114824659: U1 spliceosomal RNA [K14276]
- 114825276: U1 spliceosomal RNA [K14276]
- 114820760: U2 spliceosomal RNA [K14277]
- 114820761: U2 spliceosomal RNA [K14277]
- 114820763: U2 spliceosomal RNA [K14277]
- 114820765: U2 spliceosomal RNA [K14277]
- 114820767: U2 spliceosomal RNA [K14277]
- 114820770: U2 spliceosomal RNA [K14277]
- 114822802: U2 spliceosomal RNA [K14277]
- 114824255: U2 spliceosomal RNA [K14277]
- 114824257: U2 spliceosomal RNA [K14277]
- 114824258: U2 spliceosomal RNA [K14277]
- 114826680: U2 spliceosomal RNA [K14277]
- 114826821: U2 spliceosomal RNA [K14277]
- 114827180: U2 spliceosomal RNA [K14277]
- 114819336: U4 spliceosomal RNA [K14278]
- 114826201: U4 spliceosomal RNA [K14278]
- 114826829: U4 spliceosomal RNA [K14278]
- 114827182: U4 spliceosomal RNA [K14278]
- 114819337: U5 spliceosomal RNA [K14279]
- 114822967: U5 spliceosomal RNA [K14279]
- 114826203: U5 spliceosomal RNA [K14279]
- 114826204: U5 spliceosomal RNA [K14279]
- 114826209: U5 spliceosomal RNA [K14279]
- 114826835: U5 spliceosomal RNA [K14279]
- 114826837: U5 spliceosomal RNA [K14279]
- 114819338: U6 spliceosomal RNA [K14280]
- 114824261: U6 spliceosomal RNA [K14280]
- 114825282: U6 spliceosomal RNA [K14280]
- 114825283: U6 spliceosomal RNA [K14280]
- 103443437: pre-mRNA-splicing factor CWC25 [K28450]
